Organism: Sistotremastrum suecicum HHB10207 ss-3. Proteins placed by automatic annotation (unreviewed entries).

Sub-pathway: 5-aminolevulinate from glycine
Step 1 of 1: 5-aminolevulinate synthase (EC 2.3.1.37). Genes: SISSUDRAFT_1071124 (A0A166CNR1)
  succinyl-CoA + glycine + H(+) = 5-aminolevulinate + CO2 + CoA [RHEA:12921]

Sub-pathway: coproporphyrinogen-III from 5-aminolevulinate
Step 1 of 4: porphobilinogen synthase (EC 4.2.1.24). Genes: SISSUDRAFT_1069380 (A0A166H7U5)
  2 5-aminolevulinate = porphobilinogen + 2 H2O + H(+) [RHEA:24064]
Step 4 of 4: uroporphyrinogen decarboxylase (EC 4.1.1.37). Genes: SISSUDRAFT_985607 (A0A166DV36)
  uroporphyrinogen III + 4 H(+) = coproporphyrinogen III + 4 CO2 [RHEA:19865]

Sub-pathway: protoporphyrin-IX from protoporphyrinogen-IX
Step 1 of 1: protoporphyrinogen oxidase (EC 1.3.3.4). Genes: SISSUDRAFT_989591 (A0A166BAX3)
  protoporphyrinogen IX + 3 O2 = protoporphyrin IX + 3 H2O2 [RHEA:25576]

Not placed at a step:
Other members. Genes: SISSUDRAFT_578785 (A0A166ENB8), SISSUDRAFT_1057247 (A0A166IFF6)

Pathway: protoporphyrin-IX biosynthesis (porphyrin-containing compound metabolism) in Sistotremastrum suecicum HHB10207 ss-3.
